Lateral root emergence

Organism: Phoenix dactylifera
Source: Plant Reactome R-PDA-9675304; GO: lateral root development (GO:0048527)

Inferred computationally, by protein orthology, from the curated rice pathway; names of forms and residue numbers follow that pathway's proteins.

Parent pathway: Lateral root development

Steps:

Step 1. Expression of ARF3
Outputs: Homologues of ARF15
Compartment: nucleoplasm
Where:
  Homologues of ARF15 = any of PDK_30s765911g009, PDK_30s1160841g001

Participating genes (2): PDK_30s1160841g001, PDK_30s765911g009